MapMan bin: Protein homeostasis > ubiquitin-proteasome system > ubiquitin-fold protein deconjugation > RUB deconjugation
Species: Zostera marina
Database: MapMan bin assignment (PLAZA 5.0)
Identifier: 19.2.3.3
Parent bin: Protein homeostasis > ubiquitin-proteasome system > ubiquitin-fold protein deconjugation
Child terms with annotated genes: Protein homeostasis > ubiquitin-proteasome system > ubiquitin-fold protein deconjugation > RUB deconjugation > COP9 signalosome complex (8); Protein homeostasis > ubiquitin-proteasome system > ubiquitin-fold protein deconjugation > RUB deconjugation > deneddylase activities (4)

Protein homeostasis > ubiquitin-proteasome system > ubiquitin-fold protein deconjugation > RUB deconjugation > COP9 signalosome complex (8):
- Zosma02g01110
- Zosma02g05070
- Zosma02g14990
- Zosma03g08740
- Zosma03g19520
- Zosma03g21610
- Zosma03g21620
- Zosma03g30080

Protein homeostasis > ubiquitin-proteasome system > ubiquitin-fold protein deconjugation > RUB deconjugation > deneddylase activities (4):
Zosma01g00150, Zosma02g15270, Zosma05g31750, Zosma06g29470
